# Protein translocation > endoplasmic reticulum > co-translational insertion system > Sec61 subcomplex > subunit gamma

Organism: Triticum turgidum
Source: MapMan bin assignment (PLAZA 5.0)

Genes assigned to this bin (15):
TRITD6Bv1G066660, TRITD3Bv1G024970, TRITD6Av1G055560, TRITD7Bv1G167070, TRITD1Av1G138500, TRITD7Av1G228290, TRITD7Bv1G210650, TRITD1Av1G187050, TRITD1Bv1G077600, TRITD7Av1G269370, TRITD2Av1G199980, TRITD2Bv1G001220, TRITD5Av1G172820, TRITD2Av1G214660, TRITD7Av1G242680

Identifier: 23.3.1.3.3
Parent bin: Protein translocation > endoplasmic reticulum > co-translational insertion system > Sec61 subcomplex
